Organism: Blastocystis sp. ATCC 50177/Nand II. Proteins placed by automatic annotation (unreviewed entries).

Sub-pathway: UDP-alpha-D-xylose from UDP-alpha-D-glucuronate
Step 1 of 1: UDP-glucuronate decarboxylase (EC 4.1.1.35). Genes: AV274_3656 (A0A196SC80)
  UDP-alpha-D-glucuronate + H(+) = UDP-alpha-D-xylose + CO2 [RHEA:23916]

Pathway: UDP-alpha-D-xylose biosynthesis (nucleotide-sugar biosynthesis) in Blastocystis sp. ATCC 50177/Nand II.
